# Amino acid metabolism > glutamate group amino acid biosynthesis > glutamate-derived amino acids > arginine > argininosuccinate lyase

Organism: Physcomitrium patens
Source: MapMan bin assignment (MapMan store resource 542)

Genes assigned to this bin (1):
- pp3c18_13220v3.1

Identifier: 4.1.1.2.4
Parent bin: Amino acid metabolism > glutamate group amino acid biosynthesis > glutamate-derived amino acids > arginine
